MapMan bin: Protein homeostasis > ubiquitin-proteasome system > ubiquitin-fold protein deconjugation > UFM deconjugation > UFM1-specific protease
Species: Oryza sativa ssp. japonica
Database: MapMan bin assignment (PLAZA 5.0)
Identifier: 19.2.3.4.1
Parent bin: Protein homeostasis > ubiquitin-proteasome system > ubiquitin-fold protein deconjugation > UFM deconjugation

Genes assigned to this bin (1):
- LOC4351994 (probable Ufm1-specific protease)
